Organism: Noviherbaspirillum cavernae. Proteins placed by automatic annotation (unreviewed entries).

Sub-pathway: UMP from uracil
Step 1 of 1: uracil phosphoribosyltransferase (EC 2.4.2.9). Genes: upp (D3870_20160, A0A418WVP6)
  UMP + diphosphate = 5-phospho-alpha-D-ribose 1-diphosphate + uracil [RHEA:13017]

Pathway: UMP biosynthesis via salvage pathway (pyrimidine metabolism) in Noviherbaspirillum cavernae.
